Polypeptide chain elongation in Sinosporangium album

Class: Protein biosynthesis. Proteins placed by automatic annotation (unreviewed entries).

Other members. Genes: efp (SAMN05421505_108145, A0A1G7XDW8)
